L-lysine biosynthesis VI

Organism: Helianthus annuus
Source: SunflowerCyc enzyme list, placed on PMN pathways by enzyme name (computationally predicted pathway/genome database)

Identifier: PWY-5097
Pathway class: L-lysine Biosynthesis
Part of: superpathway of L-lysine, L-threonine and L-methionine biosynthesis II
Evidence in the reference record: computational

Summary (from the reference record of this pathway):
Lysine biosynthesis in plants was thought to be identical to the prokaryotic DAP (diaminopimelate) pathway that uses N-succinylated intermediates [PMID 15652176] (See L-lysine biosynthesis I in MetaCyc). However the Arabidopsis genome does not contain a tetrahydrodipicolinate succinylase homolog catalyzing reaction EC 2.3.1.117. Further more, the Arabidopsis homologs of N-succinyldiaminopimelate-aminotransferase and N-succinyl-L-diaminopimelate desuccinylase, catalyzing the consequent steps 2.6.1.17 and 3.5.1.18, respectively, are not likely to function in lysine biosynthesis[PMID 15652176]. It suggested that plants may synthesize lysine via an enzyme that by pass the three reactions by directly converting tetrahydrodipicolinate to L,L-diaminopimelate. An recent article by Hudson and colleagues [PMID 16361515] indeed demonstrated that Arabidopsis has an functional L,L-diaminopimelate aminotransferase that fulfills the catalytic activity. In addition, this enzymatic activity was detected in several other plant species including soybean, spinach, and moss (P. patens) [PMID 16361515]. The Arabidopsis enzyme catalyzes a reversible reaction. Although the forward reaction towards lysine biosynthesis is unfavorable, the enzyme was shown to be involved in lysine biosynthesis under physiological conditions by functional complementation of the E.coli lysine biosynthesis double mutant of dapD and dapE. The first committed enzyme of lysine biosynthesis, dihydrodipicolinate synthase, is feedback regulated by lysine[PMID 8000011]. Its catalyzed reaction is the rate-limiting step for lysine biosynthesis. L,L-diaminopimelate aminotransferase may impose another regulation point of lysine biosynthesis. Using maize cultured embryo cells, it was shown that the overall rate of lysine synthesis is in the same range of the forward reaction catalyzed by L,L-diaminopimelate aminotransferase [PMID 16361515]. Lysine biosynthesis occurs within chloroplasts. No evidence exists for extra plastidic location of the pathway [PMID 15652176]. General Background Several pathways have been recognized in bacteria, most algae, fungi and higher plants for the biosynthesis of lysine. They are divided into two groups - the diaminopimelate (DAP) pathways, and the L-2-aminoadipate (AAA) pathways. In the pathways that belong to the DAP group, lysine is produced from aspartate (along with methionine, threonine and isoleucine). All of these pathways share the upper segments, which include the four steps required for conversion of L-aspartate to (S)-2,3,4,5-tetrahydrodipicolinate. They also share the last step, which is the conversion of the intermediate meso-diaminopimelate (D,L-DAP, or meso-DAP) to lysine. However, these pathways differ in the routes leading from (S)-2,3,4,5-tetrahydrodipicolinate to meso-diaminopimelate. The four variations include: (I) the succinylase variant (see L-lysine biosynthesis I), which involves succinylated intermediates. In this route (S)-2,3,4,5-tetrahydrodipicolinate is coverted to meso-diaminopimelate in four enzymatic steps. (II) the acetylase variant (see L-lysine biosynthesis II), which involves acetylated intermediates. This route also involves four enzymatic steps for the conversion of (S)-2,3,4,5-tetrahydrodipicolinate to meso-diaminopimelate. (III) the dehydrogenase variant (see L-lysine biosynthesis III), in which (S)-2,3,4,5-tetrahydrodipicolinate is converted to meso-diaminopimelate in a single enzymatic step. (IV) the diaminopimelate-aminotransferase variant (see L-lysine biosynthesis VI), in which (S)-2,3,4,5-tetrahydrodipicolinate is converted to meso-diaminopimelate in two steps. (VI) the L,L-diaminopimelate aminotransferase variant (this pathway), in which (S)-2,3,4,5-tetrahydrodipicolinate is converted to L,L-diaminopimelate in a single step. In addition to lysine, the pathways in this group also produce meso-DAP, which is an important metabolite on its own (for example, as a constituent of bacterial cell wall peptidoglycan). The two other pathways belong to the L-2-aminoadipate group. They are found in organisms that have no requirement for meso-DAP, as it is not a component of their cell walls. These pathways also share the first segments, leading to the synthesis of the intermediate α-aminoadipate. However, in yeast and fungi, as well as Euglena, the pathway continues with the key enzyme α-aminoadipate reductase, leading to the intermediate saccharopine (see L-lysine biosynthesis IV), while in prokaryotes the pathway continues in a path similar to bacterial arginine biosynthesis (see L-lysine biosynthesis V). Most of the bacteria which have been investigated in detail appear to utilize only one of these pathways [PMID 1906065]. A few exceptions include Paenibacillus macerans, in which variants (II) and (III) seem to coexist, and Corynebacterium glutamicum, in which variant (I) and (III) coexist [PMID 1906065]. Lysine is one of the 10 essential amino acids that mammals are unable to synthesize, and must therefore acquire in their diets.

Steps:
1. L-aspartate + ATP => L-aspartyl-4-phosphate + ADP (EC 2.7.2.4; ASPARTATEKIN-RXN)
   enzyme: aspartate kinase, encoded by HanXRQChr16g0511491, HanXRQChr07g0198021, HanXRQChr09g0269231, HanXRQChr17g0550991, HanXRQChr06g0175691, HanXRQChr15g0470011, HanXRQChr02g0051121, HanXRQChr02g0036771
2. L-aspartyl-4-phosphate + NADPH + H+ <=> L-aspartate 4-semialdehyde + phosphate + NADP+ (EC 1.2.1.11; ASPARTATE-SEMIALDEHYDE-DEHYDROGENASE-RXN)
   enzyme: aspartate-semialdehyde dehydrogenase, encoded by HanXRQChr12g0364941, HanXRQChr17g0555841, HanXRQChr06g0171081, HanXRQChr08g0220351
3. pyruvate + L-aspartate 4-semialdehyde => (2S,4S)-4-hydroxy-2,3,4,5-tetrahydrodipicolinate + H2O + H+ (EC 4.3.3.7; DIHYDRODIPICSYN-RXN)
   enzyme: 4-hydroxy-tetrahydrodipicolinate synthase, encoded by HanXRQChr16g0517911, HanXRQChr04g0125701
4. (2S,4S)-4-hydroxy-2,3,4,5-tetrahydrodipicolinate + NAD(P)H + H+ => (S)-2,3,4,5-tetrahydrodipicolinate + NAD(P)+ + H2O (EC 1.17.1.8; RXN-14014)
   enzyme: 4-hydroxy-tetrahydrodipicolinate reductase, encoded by HanXRQChr05g0133541, HanXRQChr13g0405681, HanXRQChr02g0032821
5. (S)-2,3,4,5-tetrahydrodipicolinate + L-glutamate + H2O + H+ <=> L,L-diaminopimelate + 2-oxoglutarate (EC 2.6.1.83; RXN-7737)
   enzyme: L,L-diaminopimelate aminotransferase, encoded by HanXRQChr07g0190651, HanXRQChr09g0248441, HanXRQChr05g0136241, HanXRQChr14g0454831, HanXRQChr11g0323191
6. L,L-diaminopimelate => meso-diaminopimelate (EC 5.1.1.7; DIAMINOPIMEPIM-RXN)
   enzyme: diaminopimelate epimerase, encoded by HanXRQChr14g0453791, HanXRQChr03g0078931
7. meso-diaminopimelate + H+ => L-lysine + CO2 (EC 4.1.1.20; DIAMINOPIMDECARB-RXN)
   enzyme: diaminopimelate decarboxylase, encoded by HanXRQChr16g0505461, HanXRQChr04g0127831

Genes (26): HanXRQChr16g0511491, HanXRQChr07g0198021, HanXRQChr09g0269231, HanXRQChr17g0550991, HanXRQChr06g0175691, HanXRQChr15g0470011, HanXRQChr02g0051121, HanXRQChr02g0036771, HanXRQChr12g0364941, HanXRQChr17g0555841, HanXRQChr06g0171081, HanXRQChr08g0220351, HanXRQChr16g0517911, HanXRQChr04g0125701, HanXRQChr05g0133541, HanXRQChr13g0405681, HanXRQChr02g0032821, HanXRQChr07g0190651, HanXRQChr09g0248441, HanXRQChr05g0136241, HanXRQChr14g0454831, HanXRQChr11g0323191, HanXRQChr14g0453791, HanXRQChr03g0078931, HanXRQChr16g0505461, HanXRQChr04g0127831
